Chorismate biosynthesis in Marinicella litoralis

Class: Metabolic intermediate biosynthesis. Proteins placed by automatic annotation (unreviewed entries).

Sub-pathway: chorismate from D-erythrose 4-phosphate and phosphoenolpyruvate
Step 2 of 7: 3-dehydroquinate synthase (EC 4.2.3.4). Genes: aroB (C8D91_1376, A0A4R6XQZ4)
  7-phospho-2-dehydro-3-deoxy-D-arabino-heptonate = 3-dehydroquinate + phosphate [RHEA:21968]
Step 3 of 7: 3-dehydroquinate dehydratase (EC 4.2.1.10). Genes: aroQ (C8D91_0175, A0A4R6XTM3)
  3-dehydroquinate = 3-dehydroshikimate + H2O [RHEA:21096]
Step 4 of 7: shikimate dehydrogenase (NADP(+)) (EC 1.1.1.25). Genes: aroE (C8D91_0079, A0A4R6XXA3)
  shikimate + NADP(+) = 3-dehydroshikimate + NADPH + H(+) [RHEA:17737]
Step 5 of 7: shikimate kinase (EC 2.7.1.71). Genes: aroK (C8D91_1375, A0A4R6XSM7)
  shikimate + ATP = 3-phosphoshikimate + ADP + H(+) [RHEA:13121]
Step 6 of 7: 3-phosphoshikimate 1-carboxyvinyltransferase (EC 2.5.1.19). Genes: aroA (C8D91_2230, A0A4R6XKA0)
  3-phosphoshikimate + phosphoenolpyruvate = 5-O-(1-carboxyvinyl)-3-phosphoshikimate + phosphate [RHEA:21256]
Step 7 of 7: chorismate synthase (EC 4.2.3.5). Genes: aroC (C8D91_0989, A0A4R6Y0P9)
  5-O-(1-carboxyvinyl)-3-phosphoshikimate = chorismate + phosphate [RHEA:21020]
